palmitate biosynthesis II (type II fatty acid synthase) in Roseitalea porphyridii
Subsystem of Roseitalea-porphyridii (paromita98/RECONSTRUCTION-OF-GENOME-SCALE-METABOLIC-MODEL), a genome-scale metabolic model of Roseitalea porphyridii. It holds 96 reactions and 13 genes.

1. Butanoate:CoA ligase (AMP-forming), EC 6.2.1.3
   ATP + CoA + Butyrate -> PPi + H+ + AMP + Butyryl-CoA  (cytosol)

2. Palmitate:CoA ligase (AMP-forming), EC 6.2.1.3
   ATP + CoA + Palmitate -> PPi + H+ + AMP + Palmitoyl-CoA  (cytosol)

3. FACOAL140(ISO), EC 6.2.1.3
   ATP + CoA + fa1 -> PPi + AMP + fa1coa  (cytosol)

4. FACOAL150(anteiso), EC 6.2.1.3
   ATP + CoA + fa4 -> PPi + AMP + fa4coa  (cytosol)

5. FACOAL150(ISO), EC 6.2.1.3
   ATP + CoA + fa3 -> PPi + AMP + fa3coa  (cytosol)

6. FACOAL160(ISO), EC 6.2.1.3
   ATP + CoA + fa6 -> PPi + AMP + fa6coa  (cytosol)

7. FACOAL170(anteiso), EC 6.2.1.3
   ATP + CoA + fa12 -> PPi + AMP + fa12coa  (cytosol)

8. FACOAL170(ISO), EC 6.2.1.3
   ATP + CoA + fa11 -> PPi + AMP + fa11coa  (cytosol)

9. Dodecanoyl-[acyl-carrier protein]:malonyl-CoA C-acyltransferase(decarboxylating, oxoacyl- and enoyl-reducing), EC 1.3.1.9
   H+ + NADH + (2E)-Dodecenoyl-[acp] -> NAD + Dodecanoyl-ACP  (cytosol)
   Genes: NZ_CP036532_1_441983_443503 or NZ_CP036532_1_682438_681659 or NZ_CP036532_1_918124_916592 or NZ_CP036532_1_989057_988296

10. dodecanoyl-[acyl-carrier-protein]:malonyl-[acyl-carrier-protein] C-acyltransferase (decarboxylating), EC 2.3.1.179, 2.3.1.41
   H+ + Dodecanoyl-ACP + Malonyl-acyl-carrierprotein- -> CO2 + 3-oxotetradecanoyl-acp + ACP  (cytosol)
   Genes: NZ_CP036532_1_1339208_1340461 or NZ_CP036532_1_139637_140842 or NZ_CP036532_1_1434014_1434982 or NZ_CP036532_1_2526525_2527781 or NZ_CP036532_1_441983_443503 or NZ_CP036532_1_683691_682477 or NZ_CP036532_1_918124_916592

11. (3R)-3-Hydroxytetradecanoyl-[acyl-carrier-protein]:NADP+ oxidoreductase, EC 1.1.1.100
   NADP + HMA <-> H+ + NADPH + 3-oxotetradecanoyl-acp  (cytosol)
   Genes: NZ_CP036532_1_1338063_1338797 or NZ_CP036532_1_441983_443503 or NZ_CP036532_1_918124_916592

12. Dodecanoyl-[acyl-carrier-protein] hydrolase, EC 3.1.2.21
   H2O + Dodecanoyl-ACP -> H+ + ACP + ddca  (cytosol)
   Genes: NZ_CP036532_1_2256514_2254118 or NZ_CP036532_1_2466249_2468465

13. acyl-coenzyme A ligase, EC 6.2.1.3
   ATP + CoA + ddca -> PPi + H+ + AMP + Lauroyl-CoA  (cytosol)

14. (3R)-3-Hydroxybutanoyl-[acyl-carrier-protein] hydro-lyase, EC 4.2.1.59, 4.2.1.58, 4.2.1.60, 4.2.1.61
   (R)-3-Hydroxybutanoyl-[acyl-carrier protein] -> H2O + But-2-enoyl-[acyl-carrier protein]  (cytosol)
   Genes: NZ_CP036532_1_684224_683724

15. Butyryl-[acyl-carrier protein]:malonyl-CoA C-acyltransferase(decarboxylating, oxoacyl- and enoyl-reducing), EC 1.3.1.9
   H+ + NADH + But-2-enoyl-[acyl-carrier protein] -> NAD + Butyryl-ACP  (cytosol)
   Genes: NZ_CP036532_1_441983_443503 or NZ_CP036532_1_682438_681659 or NZ_CP036532_1_918124_916592 or NZ_CP036532_1_989057_988296

16. butyryl-[acyl-carrier protein]:malonyl-[acyl-carrier-protein] C-acyltransferase (decarboxylating), EC 2.3.1.179, 2.3.1.41
   H+ + Butyryl-ACP + Malonyl-acyl-carrierprotein- -> CO2 + 3-Oxohexanoyl-[acp] + ACP  (cytosol)
   Genes: NZ_CP036532_1_1339208_1340461 or NZ_CP036532_1_139637_140842 or NZ_CP036532_1_1434014_1434982 or NZ_CP036532_1_2526525_2527781 or NZ_CP036532_1_441983_443503 or NZ_CP036532_1_683691_682477 or NZ_CP036532_1_918124_916592

17. (3R)-3-Hydroxyhexanoyl-[acyl-carrier-protein]:NADP+ oxidoreductase, EC 1.1.1.100
   NADP + D-3-Hydroxyhexanoyl-[acp] <-> H+ + NADPH + 3-Oxohexanoyl-[acp]  (cytosol)
   Genes: NZ_CP036532_1_1338063_1338797 or NZ_CP036532_1_441983_443503 or NZ_CP036532_1_918124_916592

18. 3-hydroxyacyl-[acyl-carrier-protein] dehydratase (n-C4:0), EC 4.2.1.59, 4.2.1.58, 4.2.1.60, 4.2.1.61
   (R)-3-Hydroxyacyl-[acyl-carrier protein] <-> H2O + But-2-enoyl-[acyl-carrier protein]  (cytosol)
   Genes: NZ_CP036532_1_684224_683724

19. (3R)-3-Hydroxybutanoyl-[acyl-carrier-protein] hydro-lyase, EC 4.2.1.59, 4.2.1.58, 4.2.1.60, 4.2.1.61
   D-3-Hydroxyhexanoyl-[acp] <-> H2O + (2E)-Hexenoyl-[acp]  (cytosol)
   Genes: NZ_CP036532_1_441983_443503 or NZ_CP036532_1_684224_683724 or NZ_CP036532_1_918124_916592

20. Hexanoyl-[acyl-carrier protein]:malonyl-CoA C-acyltransferase(decarboxylating, oxoacyl- and enoyl-reducing), EC 1.3.1.9
   H+ + NADH + (2E)-Hexenoyl-[acp] -> NAD + Hexanoyl-ACP  (cytosol)
   Genes: NZ_CP036532_1_441983_443503 or NZ_CP036532_1_682438_681659 or NZ_CP036532_1_918124_916592 or NZ_CP036532_1_989057_988296

21. hexanoyl-[acyl-carrier protein]:malonyl-[acyl-carrier-protein] C-acyltransferase (decarboxylating), EC 2.3.1.179, 2.3.1.41
   H+ + Hexanoyl-ACP + Malonyl-acyl-carrierprotein- -> CO2 + 3-oxooctanoyl-acp + ACP  (cytosol)
   Genes: NZ_CP036532_1_1339208_1340461 or NZ_CP036532_1_139637_140842 or NZ_CP036532_1_1434014_1434982 or NZ_CP036532_1_2526525_2527781 or NZ_CP036532_1_441983_443503 or NZ_CP036532_1_683691_682477 or NZ_CP036532_1_918124_916592

22. (3R)-3-Hydroxyoctanoyl-[acyl-carrier-protein]:NADP+ oxidoreductase, EC 1.1.1.100
   NADP + (R)-3-Hydroxyoctanoyl-[acyl-carrier protein] <-> H+ + NADPH + 3-oxooctanoyl-acp  (cytosol)
   Genes: NZ_CP036532_1_1338063_1338797 or NZ_CP036532_1_441983_443503 or NZ_CP036532_1_918124_916592

23. (3R)-3-Hydroxypalmitoyl-[acyl-carrier-protein] hydro-lyase, EC 4.2.1.59, 4.2.1.58, 4.2.1.60, 4.2.1.61
   R-3-hydroxypalmitoyl-acyl-carrierprotein- <-> H2O + (2E)-Hexadecenoyl-[acp]  (cytosol)
   Genes: NZ_CP036532_1_441983_443503 or NZ_CP036532_1_684224_683724 or NZ_CP036532_1_918124_916592

24. Hexadecanoyl-[acyl-carrier protein]:malonyl-CoA C-acyltransferase(decarboxylating, oxoacyl- and enoyl-reducing), EC 1.3.1.9
   H+ + NADH + (2E)-Hexadecenoyl-[acp] -> NAD + hexadecanoyl-acp  (cytosol)
   Genes: NZ_CP036532_1_441983_443503 or NZ_CP036532_1_682438_681659 or NZ_CP036532_1_918124_916592 or NZ_CP036532_1_989057_988296

25. trans hexadecenoyl-[acp] reductase, EC 1.3.1.9
   H+ + NADH + (2E)-Hexadecenoyl-[acp] -> NAD + Palmitoyl-ACP  (cytosol)
   Genes: NZ_CP036532_1_682438_681659 or NZ_CP036532_1_989057_988296

26. 3-oxoacyl-[acyl-carrier-protein] synthase (n-C18:0), EC 2.3.1.179, 2.3.1.41
   H+ + Malonyl-acyl-carrierprotein- + Palmitoyl-ACP -> CO2 + ACP + 3-Oxooctadecanoyl-[acyl-carrier protein]  (cytosol)
   Genes: NZ_CP036532_1_1339208_1340461 or NZ_CP036532_1_139637_140842 or NZ_CP036532_1_2526525_2527781 or NZ_CP036532_1_683691_682477

27. 3-oxoacyl-[acyl-carrier-protein] reductase (n-C18:0), EC 1.1.1.100
   H+ + NADPH + 3-Oxooctadecanoyl-[acyl-carrier protein] <-> NADP + R-3-Hydroxyoctadecanoyl-acyl-carrierprotein-  (cytosol)
   Genes: NZ_CP036532_1_1338063_1338797

28. 3-hydroxyacyl-[acyl-carrier-protein] dehydratase (n-C18:0), EC 4.2.1.59, 4.2.1.58, 4.2.1.60, 4.2.1.61
   R-3-Hydroxyoctadecanoyl-acyl-carrierprotein- -> H2O + trans-octadec-2-enoyl-[acyl-carrier protein]  (cytosol)
   Genes: NZ_CP036532_1_684224_683724

29. (3R)-3-Hydroxybutanoyl-[acyl-carrier-protein] hydro-lyase, EC 4.2.1.59, 4.2.1.58, 4.2.1.60, 4.2.1.61
   (R)-3-Hydroxyoctanoyl-[acyl-carrier protein] -> H2O + (2E)-Octenoyl-[acp]  (cytosol)
   Genes: NZ_CP036532_1_441983_443503 or NZ_CP036532_1_684224_683724 or NZ_CP036532_1_918124_916592

30. Octanoyl-[acyl-carrier protein]:malonyl-CoA C-acyltransferase(decarboxylating, oxoacyl- and enoyl-reducing), EC 1.3.1.9
   H+ + NADH + (2E)-Octenoyl-[acp] -> NAD + Octanoyl-ACP  (cytosol)
   Genes: NZ_CP036532_1_441983_443503 or NZ_CP036532_1_682438_681659 or NZ_CP036532_1_918124_916592 or NZ_CP036532_1_989057_988296

31. Octanoyl-[acyl-carrier protein]:malonyl-[acyl-carrier-protein] C-acyltransferase (decarboxylating), EC 2.3.1.179, 2.3.1.41
   H+ + Octanoyl-ACP + Malonyl-acyl-carrierprotein- -> CO2 + 3-oxodecanoyl-acp + ACP  (cytosol)
   Genes: NZ_CP036532_1_1339208_1340461 or NZ_CP036532_1_139637_140842 or NZ_CP036532_1_1434014_1434982 or NZ_CP036532_1_2526525_2527781 or NZ_CP036532_1_441983_443503 or NZ_CP036532_1_683691_682477 or NZ_CP036532_1_918124_916592

32. (3R)-3-Hydroxydecanoyl-[acyl-carrier-protein]:NADP+ oxidoreductase, EC 1.1.1.100
   H+ + NADPH + 3-oxodecanoyl-acp -> NADP + (R)-3-Hydroxydecanoyl-[acyl-carrier protein]  (cytosol)
   Genes: NZ_CP036532_1_1338063_1338797 or NZ_CP036532_1_441983_443503 or NZ_CP036532_1_918124_916592

33. (3R)-3-Hydroxybutanoyl-[acyl-carrier-protein] hydro-lyase, EC 4.2.1.59, 4.2.1.58, 4.2.1.60, 4.2.1.61
   (R)-3-Hydroxydecanoyl-[acyl-carrier protein] <-> H2O + (2E)-Decenoyl-[acp]  (cytosol)
   Genes: NZ_CP036532_1_441983_443503 or NZ_CP036532_1_684224_683724 or NZ_CP036532_1_918124_916592

34. Decanoyl-[acyl-carrier protein]:malonyl-CoA C-acyltransferase(decarboxylating, oxoacyl- and enoyl-reducing), EC 1.3.1.9
   H+ + NADH + (2E)-Decenoyl-[acp] -> NAD + Decanoyl-ACP  (cytosol)
   Genes: NZ_CP036532_1_441983_443503 or NZ_CP036532_1_682438_681659 or NZ_CP036532_1_918124_916592 or NZ_CP036532_1_989057_988296

35. Decanoyl-[acyl-carrier protein]:malonyl-[acyl-carrier-protein] C-acyltransferase (decarboxylating), EC 2.3.1.179, 2.3.1.41
   H+ + Decanoyl-ACP + Malonyl-acyl-carrierprotein- -> CO2 + 3-oxododecanoyl-acp + ACP  (cytosol)
   Genes: NZ_CP036532_1_1339208_1340461 or NZ_CP036532_1_139637_140842 or NZ_CP036532_1_1434014_1434982 or NZ_CP036532_1_2526525_2527781 or NZ_CP036532_1_441983_443503 or NZ_CP036532_1_683691_682477 or NZ_CP036532_1_918124_916592

36. (3R)-3-Hydroxydodecanoyl-[acyl-carrier-protein]:NADP+ oxidoreductase, EC 1.1.1.100
   NADP + D-3-Hydroxydodecanoyl-[acp] <-> H+ + NADPH + 3-oxododecanoyl-acp  (cytosol)
   Genes: NZ_CP036532_1_1338063_1338797 or NZ_CP036532_1_441983_443503 or NZ_CP036532_1_918124_916592

37. fatty-acyl-ACP hydrolase, EC 3.1.2.14
   H2O + Decanoyl-ACP -> H+ + ACP + Decanoate  (cytosol)

38. fatty-acid--CoA ligase (decanoate), peroxisomal, EC 6.2.1.3
   ATP + CoA + Decanoate -> PPi + H+ + AMP + Decanoyl-CoA  (cytosol)

39. fatty-acyl-ACP hydrolase, EC 3.1.2.14
   H2O + Octanoyl-ACP -> H+ + ACP + octanoate  (cytosol)

40. octanoyl-CoA ligase, EC 6.2.1.3
   ATP + CoA + octanoate -> PPi + H+ + AMP + Octanoyl-CoA  (cytosol)

41. (3R)-3-Hydroxypalmitoyl-[acyl-carrier-protein] hydro-lyase, EC 4.2.1.59, 4.2.1.58, 4.2.1.60, 4.2.1.61
   HMA <-> H2O + (2E)-Tetradecenoyl-[acp]  (cytosol)
   Genes: NZ_CP036532_1_441983_443503 or NZ_CP036532_1_684224_683724 or NZ_CP036532_1_918124_916592

42. Tetradecanoyl-[acyl-carrier protein]:malonyl-CoA C-acyltransferase(decarboxylating, oxoacyl- and enoyl-reducing), EC 1.3.1.9
   H+ + NADH + (2E)-Tetradecenoyl-[acp] -> NAD + Myristoyl-ACP  (cytosol)
   Genes: NZ_CP036532_1_441983_443503 or NZ_CP036532_1_682438_681659 or NZ_CP036532_1_918124_916592 or NZ_CP036532_1_989057_988296

43. Tetradecanoyl-[acyl-carrier protein]:malonyl-[acyl-carrier-protein] C-acyltransferase (decarboxylating), EC 2.3.1.179, 2.3.1.41
   H+ + Myristoyl-ACP + Malonyl-acyl-carrierprotein- -> CO2 + 3-oxohexadecanoyl-acp + ACP  (cytosol)
   Genes: NZ_CP036532_1_1339208_1340461 or NZ_CP036532_1_139637_140842 or NZ_CP036532_1_1434014_1434982 or NZ_CP036532_1_2526525_2527781 or NZ_CP036532_1_441983_443503 or NZ_CP036532_1_683691_682477 or NZ_CP036532_1_918124_916592

44. (3R)-3-Hydroxypalmitoyl-[acyl-carrier-protein]:NADP+ oxidoreductase, EC 1.1.1.100
   NADP + R-3-hydroxypalmitoyl-acyl-carrierprotein- <-> H+ + NADPH + 3-oxohexadecanoyl-acp  (cytosol)
   Genes: NZ_CP036532_1_1338063_1338797 or NZ_CP036532_1_441983_443503 or NZ_CP036532_1_918124_916592

45. fatty-acyl-ACP hydrolase, EC 3.1.2.14
   H2O + Myristoyl-ACP -> H+ + ACP + Myristic acid  (cytosol)

46. acyl-coenzyme A ligase, EC 6.2.1.3
   ATP + CoA + Myristic acid -> PPi + H+ + AMP + Myristoyl-CoA  (cytosol)

47. (3R)-3-Hydroxybutanoyl-[acyl-carrier protein]:NADP+ oxidoreductase, EC 1.1.1.100
   NADP + (R)-3-Hydroxybutanoyl-[acyl-carrier protein] <-> H+ + NADPH + Acetoacetyl-ACP  (cytosol)
   Genes: NZ_CP036532_1_1338063_1338797 or NZ_CP036532_1_441983_443503 or NZ_CP036532_1_918124_916592

48. acyl-[acyl-carrier-protein]:NAD+ oxidoreductase, EC 1.3.1.9
   H+ + NADH + trans-2,3-Dehydroacyl-[acyl-carrier protein] -> NAD + Acyl-[acyl-carrier protein]  (cytosol)
   Genes: NZ_CP036532_1_682438_681659 or NZ_CP036532_1_989057_988296

49. (3R)-3-Hydroxypalmitoyl-[acyl-carrier protein] hydro-lyase, EC 4.2.1.59, 4.2.1.58, 4.2.1.60, 4.2.1.61
   R-3-hydroxypalmitoyl-acyl-carrierprotein- <-> H2O + 2-Hexadecenoyl-[acyl-carrier protein]  (cytosol)
   Genes: NZ_CP036532_1_684224_683724

50. rxn07579, EC 1.3.1.9
   H+ + NADH + (2E)-Octadecenoyl-[acp] -> NAD + Stearoyl-[acyl-carrier protein]  (cytosol)
   Genes: NZ_CP036532_1_682438_681659 or NZ_CP036532_1_989057_988296

51. RXN-9548, EC 3.1.2.14
   H2O + Stearoyl-[acyl-carrier protein] -> H+ + ACP + ocdca  (cytosol)

52. acyl-coenzyme A ligase, EC 6.2.1.3
   ATP + CoA + ocdca -> PPi + H+ + AMP + strcoa  (cytosol)

53. 3-oxoacyl-[acyl-carrier-protein] synthase (n-C12:1), EC 2.3.1.179, 2.3.1.41
   H+ + Malonyl-acyl-carrierprotein- + cis-dec-3-enoyl-[acyl-carrier protein] -> CO2 + ACP + 3-oxo-cis-dodec-5-enoyl-[acyl-carrier protein]  (cytosol)
   Genes: NZ_CP036532_1_1339208_1340461 or NZ_CP036532_1_139637_140842 or NZ_CP036532_1_2526525_2527781 or NZ_CP036532_1_683691_682477

54. 3-oxoacyl-[acyl-carrier-protein] reductase (n-C12:1), EC 1.1.1.100
   H+ + NADPH + 3-oxo-cis-dodec-5-enoyl-[acyl-carrier protein] <-> NADP + (R)-3-hydroxy-cis-dodec-5-enoyl-[acyl-carrier protein]  (cytosol)
   Genes: NZ_CP036532_1_1338063_1338797

55. 3-hydroxyacyl-[acyl-carrier-protein] dehydratase (n-C12:1), EC 4.2.1.59, 4.2.1.58, 4.2.1.60, 4.2.1.61
   (R)-3-hydroxy-cis-dodec-5-enoyl-[acyl-carrier protein] -> H2O + trans-3-cis-5-dodecenoyl-[acyl-carrier protein]  (cytosol)
   Genes: NZ_CP036532_1_684224_683724

56. enoyl-[acyl-carrier-protein] reductase (NADH) (n-C12:1), EC 1.3.1.9
   H+ + NADH + trans-3-cis-5-dodecenoyl-[acyl-carrier protein] <-> NAD + cis-dodec-5-enoyl-[acyl-carrier protein]  (cytosol)
   Genes: NZ_CP036532_1_682438_681659 or NZ_CP036532_1_989057_988296

57. 3-oxoacyl-[acyl-carrier-protein] synthase (n-C14:1), EC 2.3.1.179, 2.3.1.41
   H+ + Malonyl-acyl-carrierprotein- + cis-dodec-5-enoyl-[acyl-carrier protein] -> CO2 + ACP + 3-oxo-cis-myristol-7-eoyl-[acyl-carrier protein]  (cytosol)
   Genes: NZ_CP036532_1_1339208_1340461 or NZ_CP036532_1_139637_140842 or NZ_CP036532_1_2526525_2527781 or NZ_CP036532_1_683691_682477

58. 3-oxoacyl-[acyl-carrier-protein] reductase (n-C14:1), EC 1.1.1.100
   H+ + NADPH + 3-oxo-cis-myristol-7-eoyl-[acyl-carrier protein] <-> NADP + (R)-3-hydroxy-cis-myristol-7-eoyl-[acyl-carrier protein]  (cytosol)
   Genes: NZ_CP036532_1_1338063_1338797

59. 3-hydroxyacyl-[acyl-carrier-protein] dehydratase (n-C14:1), EC 4.2.1.59, 4.2.1.58, 4.2.1.60, 4.2.1.61
   (R)-3-hydroxy-cis-myristol-7-eoyl-[acyl-carrier protein] -> H2O + trans-3-cis-7-myristoleoyl-[acyl-carrier protein]  (cytosol)
   Genes: NZ_CP036532_1_684224_683724

60. enoyl-[acyl-carrier-protein] reductase (NADH) (n-C14:1), EC 1.3.1.9
   H+ + NADH + trans-3-cis-7-myristoleoyl-[acyl-carrier protein] <-> NAD + Tetradecenoyl-ACP  (cytosol)
   Genes: NZ_CP036532_1_682438_681659 or NZ_CP036532_1_989057_988296

61. 3-oxoacyl-[acyl-carrier-protein] synthase (n-C16:1), EC 2.3.1.179, 2.3.1.41
   H+ + Malonyl-acyl-carrierprotein- + Tetradecenoyl-ACP -> CO2 + ACP + 3-oxo-cis-palm-9-eoyl-[acyl-carrier protein]  (cytosol)
   Genes: NZ_CP036532_1_1339208_1340461 or NZ_CP036532_1_139637_140842 or NZ_CP036532_1_2526525_2527781 or NZ_CP036532_1_683691_682477

62. 3-oxoacyl-[acyl-carrier-protein] reductase (n-C16:1), EC 1.1.1.100
   H+ + NADPH + 3-oxo-cis-palm-9-eoyl-[acyl-carrier protein] <-> NADP + (R)-3-hydroxy-cis-palm-9-eoyl-[acyl-carrier protein]  (cytosol)
   Genes: NZ_CP036532_1_1338063_1338797

63. 3-hydroxyacyl-[acyl-carrier-protein] dehydratase (n-C16:1), EC 4.2.1.59, 4.2.1.58, 4.2.1.60, 4.2.1.61
   (R)-3-hydroxy-cis-palm-9-eoyl-[acyl-carrier protein] -> H2O + trans-3-cis-9-palmitoleoyl-[acyl-carrier protein]  (cytosol)
   Genes: NZ_CP036532_1_684224_683724

64. enoyl-[acyl-carrier-protein] reductase (NADH) (n-C16:1), EC 1.3.1.9
   H+ + NADH + trans-3-cis-9-palmitoleoyl-[acyl-carrier protein] <-> NAD + Hexadecenoyl-ACP  (cytosol)
   Genes: NZ_CP036532_1_682438_681659 or NZ_CP036532_1_989057_988296

65. 3-oxoacyl-[acyl-carrier-protein] synthase (n-C18:1), EC 2.3.1.179, 2.3.1.41
   H+ + Malonyl-acyl-carrierprotein- + Hexadecenoyl-ACP -> CO2 + ACP + 3-oxo-cis-vacc-11-enoyl-[acyl-carrier protein]  (cytosol)
   Genes: NZ_CP036532_1_1339208_1340461 or NZ_CP036532_1_139637_140842 or NZ_CP036532_1_2526525_2527781 or NZ_CP036532_1_683691_682477

66. 3-oxoacyl-[acyl-carrier-protein] reductase (n-C18:1), EC 1.1.1.100
   H+ + NADPH + 3-oxo-cis-vacc-11-enoyl-[acyl-carrier protein] <-> NADP + (R)-3-hydroxy-cis-vacc-11-enoyl-[acyl-carrier protein]  (cytosol)
   Genes: NZ_CP036532_1_1338063_1338797

67. 3-hydroxyacyl-[acyl-carrier-protein] dehydratase (n-C18:1), EC 4.2.1.59, 4.2.1.58, 4.2.1.60, 4.2.1.61
   (R)-3-hydroxy-cis-vacc-11-enoyl-[acyl-carrier protein] -> H2O + trans-3-cis-11-vacceoyl-[acyl-carrier protein]  (cytosol)
   Genes: NZ_CP036532_1_684224_683724

68. enoyl-[acyl-carrier-protein] reductase (NADH) (n-C18:1), EC 1.3.1.9
   H+ + NADH + trans-3-cis-11-vacceoyl-[acyl-carrier protein] <-> NAD + Octadecenoyl-ACP  (cytosol)
   Genes: NZ_CP036532_1_682438_681659 or NZ_CP036532_1_989057_988296

69. fatty-acid-CoA ligase (decanoate transport via vectoral Co-A coupling), EC 6.2.1.3
   ATP [cytosol] + CoA [cytosol] + H+ [extracellular space] + Decanoate [extracellular space] -> PPi [cytosol] + 2 H+ [cytosol] + AMP [cytosol] + Decanoyl-CoA [cytosol]

70. fatty-acid-CoA ligase (dodecanoate transport via vectoral Co-A coupling), EC 6.2.1.3
   ATP [cytosol] + CoA [cytosol] + H+ [extracellular space] + ddca [extracellular space] -> PPi [cytosol] + 2 H+ [cytosol] + AMP [cytosol] + Lauroyl-CoA [cytosol]

71. fatty-acid-CoA ligase (tetradecanoate transport via vectoral Co-A coupling), EC 6.2.1.3
   ATP [cytosol] + CoA [cytosol] + H+ [extracellular space] + Myristic acid [extracellular space] -> PPi [cytosol] + 2 H+ [cytosol] + AMP [cytosol] + Myristoyl-CoA [cytosol]

72. fatty-acid-CoA ligase (tetradecenoate transport via vectoral Co-A coupling), EC 6.2.1.3
   ATP [cytosol] + CoA [cytosol] + H+ [extracellular space] + tetradecenoate [extracellular space] -> PPi [cytosol] + H+ [cytosol] + AMP [cytosol] + Tetradecenoyl-CoA [cytosol]

73. fatty-acid-CoA ligase (hexadecanoate transport via vectoral Co-A coupling), EC 6.2.1.3
   ATP [cytosol] + CoA [cytosol] + H+ [extracellular space] + Palmitate [extracellular space] -> PPi [cytosol] + 2 H+ [cytosol] + AMP [cytosol] + Palmitoyl-CoA [cytosol]

74. fatty-acid-CoA ligase (hexadecenoate transport via vectoral Co-A coupling), EC 6.2.1.3
   ATP [cytosol] + CoA [cytosol] + H+ [extracellular space] + hexadecenoate [extracellular space] -> PPi [cytosol] + H+ [cytosol] + AMP [cytosol] + Hexadecenoyl-CoA [cytosol]

75. fatty-acid-CoA ligase (octadecanoate transport via vectoral Co-A coupling), EC 6.2.1.3
   ATP [cytosol] + CoA [cytosol] + H+ [extracellular space] + ocdca [extracellular space] -> PPi [cytosol] + 2 H+ [cytosol] + AMP [cytosol] + strcoa [cytosol]

76. fatty-acid-CoA ligase (octadecenoate transport via vectoral Co-A coupling), EC 6.2.1.3
   ATP [cytosol] + CoA [cytosol] + H+ [extracellular space] + octadecenoate [extracellular space] -> PPi [cytosol] + H+ [cytosol] + AMP [cytosol] + Octadecenoyl-CoA [cytosol]

77. fatty-acid-CoA ligase (hexanoate transport via vectoral Co-A coupling), EC 6.2.1.3
   ATP [cytosol] + CoA [cytosol] + H+ [extracellular space] + Hexanoate [extracellular space] -> PPi [cytosol] + 2 H+ [cytosol] + AMP [cytosol] + Hexanoyl-CoA [cytosol]

78. fatty-acid-CoA ligase (octanoate transport via vectoral Co-A coupling), EC 6.2.1.3
   ATP [cytosol] + CoA [cytosol] + H+ [extracellular space] + octanoate [extracellular space] -> PPi [cytosol] + 2 H+ [cytosol] + AMP [cytosol] + Octanoyl-CoA [cytosol]

79. fatty-acid--CoA ligase (octadecynoate), EC 6.2.1.3
   ATP + CoA + octadecynoate -> PPi + AMP + Octadecynoyl-CoA  (cytosol)

80. fatty-acyl-ACP hydrolase, EC 3.1.2.14
   H2O + Octadecanoyl-ACP -> H+ + ACP + ocdca  (cytosol)

81. fatty-acid--CoA ligase (Iso-C16:1), EC 6.2.1.3
   ATP + CoA + Fatty acid (Iso-C16:1) <-> PPi + H+ + AMP + Iso-C16:1 CoA  (cytosol)

82. fatty-acid--CoA ligase (anteiso-C17:1), EC 6.2.1.3
   ATP + CoA + Fatty acid (Anteiso-C17:1) <-> PPi + H+ + AMP + Anteiso-C17:1 CoA  (cytosol)

83. fatty-acid--CoA ligase (Iso-C17:1), EC 6.2.1.3
   ATP + CoA + Fatty acid (Iso-C17:1) <-> PPi + H+ + AMP + Iso-C17:1 CoA  (cytosol)

84. fatty-acid--CoA ligase (Iso-C14:0), EC 6.2.1.3
   ATP + CoA + fa1 -> PPi + AMP + Iso-C14:0 CoA  (cytosol)

85. fatty-acid--CoA ligase (anteiso-C15:0), EC 6.2.1.3
   ATP + CoA + fa4 -> PPi + AMP + Anteiso-C15:0 CoA  (cytosol)

86. fatty-acid--CoA ligase (Iso-C15:0), EC 6.2.1.3
   ATP + CoA + fa3 -> PPi + AMP + Iso-C15:0 CoA  (cytosol)

87. fatty-acid--CoA ligase (Iso-C16:0), EC 6.2.1.3
   ATP + CoA + fa6 -> PPi + AMP + Iso-C16:0 CoA  (cytosol)

88. fatty-acid--CoA ligase (Iso-C17:0), EC 6.2.1.3
   ATP + CoA + fa11 -> PPi + AMP + Iso-C17:0 CoA  (cytosol)

89. acyl coa transferase (c18:1(c9)), EC 6.2.1.3
   ATP + CoA + Oleate -> PPi + H+ + AMP + cis-octadec-9-enoyl-coa  (cytosol)

90. b-ketoacyl synthetase (Iso-C14:0), EC 2.3.1.179, 2.3.1.41
   12 H+ + 8 NADPH + 4 Malonyl-acyl-carrierprotein- + Iso-C6:0 ACP -> 4 H2O + 4 CO2 + 8 NADP + 4 ACP + Iso-C14:0 ACP  (cytosol)
   Genes: NZ_CP036532_1_1339208_1340461 or NZ_CP036532_1_139637_140842 or NZ_CP036532_1_2526525_2527781 or NZ_CP036532_1_683691_682477

91. b-ketoacyl synthetase (Iso-C15:0), EC 2.3.1.179, 2.3.1.41
   12 H+ + 8 NADPH + 4 Malonyl-acyl-carrierprotein- + Iso-C7:0 ACP -> 4 H2O + 4 CO2 + 8 NADP + 4 ACP + iso-C15:0 ACP  (cytosol)
   Genes: NZ_CP036532_1_1339208_1340461 or NZ_CP036532_1_139637_140842 or NZ_CP036532_1_2526525_2527781 or NZ_CP036532_1_683691_682477

92. b-ketoacyl synthetase (C15:0), EC 2.3.1.179, 2.3.1.41
   15 H+ + 10 NADPH + 5 Malonyl-acyl-carrierprotein- + Fatty Acid (n-C5:0 ACP) -> 5 H2O + 5 CO2 + 10 NADP + 5 ACP + pentadecanoyl-ACP (n-C15:0ACP)  (cytosol)
   Genes: NZ_CP036532_1_1339208_1340461 or NZ_CP036532_1_139637_140842 or NZ_CP036532_1_2526525_2527781 or NZ_CP036532_1_683691_682477

93. b-ketoacyl synthetase (Iso-C16:0), EC 2.3.1.179, 2.3.1.41
   15 H+ + 10 NADPH + 5 Malonyl-acyl-carrierprotein- + Iso-C6:0 ACP -> 5 H2O + 5 CO2 + 10 NADP + 5 ACP + Iso-C16:0 ACP  (cytosol)
   Genes: NZ_CP036532_1_1339208_1340461 or NZ_CP036532_1_139637_140842 or NZ_CP036532_1_2526525_2527781 or NZ_CP036532_1_683691_682477

94. b-ketoacyl synthetase (C17:0), EC 2.3.1.179, 2.3.1.41
   18 H+ + 12 NADPH + 6 Malonyl-acyl-carrierprotein- + Fatty Acid (n-C5:0 ACP) -> 6 H2O + 6 CO2 + 12 NADP + 6 ACP + heptadecanoyl-ACP (n-C17:0ACP)  (cytosol)
   Genes: NZ_CP036532_1_1339208_1340461 or NZ_CP036532_1_139637_140842 or NZ_CP036532_1_2526525_2527781 or NZ_CP036532_1_683691_682477

95. MALONYL-ACPDECARBOX-RXN, EC 2.3.1.179, 2.3.1.41
   H+ + Malonyl-acyl-carrierprotein- -> CO2 + Acetyl-ACP  (cytosol)
   Genes: NZ_CP036532_1_1339208_1340461 or NZ_CP036532_1_139637_140842 or NZ_CP036532_1_2526525_2527781 or NZ_CP036532_1_683691_682477

96. Acyl-[acyl-carrier-protein]:malonyl-[acyl-carrier-protein] C-acyltransferase (decarboxylating), EC 2.3.1.179, 2.3.1.41
   H+ + Malonyl-acyl-carrierprotein- + Acetyl-ACP -> CO2 + Acetoacetyl-ACP + ACP  (cytosol)
   Genes: NZ_CP036532_1_1339208_1340461 or NZ_CP036532_1_139637_140842 or NZ_CP036532_1_1434014_1434982 or NZ_CP036532_1_2526525_2527781 or NZ_CP036532_1_441983_443503 or NZ_CP036532_1_683691_682477 or NZ_CP036532_1_918124_916592